MapMan bin: Nutrient uptake > sulfur assimilation > sulfite detoxification > sulfite oxidase
Species: Oryza brachyantha
Database: MapMan bin assignment (PLAZA 5.0)
Identifier: 25.2.2.1
Parent bin: Nutrient uptake > sulfur assimilation > sulfite detoxification

Genes assigned to this bin (2):
- LOC102714033 (sulfite oxidase)
- LOC102715719 (sulfite oxidase-like)
